One subsystem of EMBL GEMs Microtetraspora glauca NBRC 14761, a genome-scale metabolic model of Microtetraspora glauca NBRC 14761: 9 reactions and 15 genes.
The model file names no subsystems; reactions are grouped by the subsystem or pathway that their identifiers have in BiGG, VMH, KEGG or MetaCyc, so a group may be only a fragment of its pathway.

reaction | equation | compartment | EC | gene rule | PMID
D-serine dehydrogenase | NADP+ + D-Serine ⇌ 2-Aminomalonate semialdehyde + H+ + NADPH | cytosol | - | WP_061253149.1 | -
L-serine dehydrogenase | NADP+ + L-Serine ⇌ 2-Aminomalonate semialdehyde + H+ + NADPH | cytosol | 1.1.1.276 | WP_061253149.1 | -
Glycerate kinase | ATP + (R)-Glycerate → D-Glycerate 2-phosphate + ADP + H+ | cytosol | 2.7.1.31 | WP_061256639.1 | -
Phosphoglycerate dehydrogenase | 3-Phospho-D-glycerate + NAD+ → 3-Phosphohydroxypyruvate + H+ + NADH | cytosol | 1.1.1.95 | WP_061255065.1 or WP_082776605.1 or WP_082776803.1 or WP_082776810.1 | -
Phosphoserine transaminase | 3-Phosphohydroxypyruvate + L-Glutamate → 2-Oxoglutarate + O-Phospho-L-serine | cytosol | 2.6.1.52 | WP_061253174.1 | -
Phosphoserine phosphatase (L-serine) | H2O + O-Phospho-L-serine → Phosphate + L-Serine | cytosol | 3.1.3.3 | WP_061253872.1 or WP_061254152.1 | -
Glycine hydroxymethyltransferase, reversible | L-Serine + 5,6,7,8-Tetrahydrofolate ⇌ Glycine + H2O + 5,10-Methylenetetrahydrofolate | cytosol | 2.1.2.1 | WP_061254892.1 or WP_061255382.1 | -
L-serine deaminase | L-Serine → Ammonium + Pyruvate | cytosol | 4.3.1.19 | WP_061258260.1 or WP_061259014.1 or WP_061259429.1 | -
L-threonine dehydrogenase | NAD+ + L-Threonine → L-2-Amino-3-oxobutanoate + H+ + NADH | cytosol | 1.1.1.103 | WP_061253571.1 | -

Subsystem: Glycine and Serine Metabolism